Pathway: Glycosphingolipid biosynthesis - globo and isoglobo series - Saccoglossus kowalevskii (acorn worm)
KEGG pathway sko00603
Organism: Saccoglossus kowalevskii (acorn worm) (Eukaryotes > Animals > other Deuterostomes > Hemichordates)
Genes are placed on KEGG's reference pathway by orthology. The organism may not use every step.
Class: Metabolism > Glycan biosynthesis and metabolism

## Reactions
- Globotriaosylceramide => Globoside. UDP-N-acetyl-D-galactosamine + Globotriaosylceramide <=> UDP + Globoside (R05962, EC 2.4.1.79). Catalysed by galactosylgalactosylglucosylceramide beta-D-acetylgalactosaminyltransferase: 102800712, 102807352.
- iGb3-Cer => iGb4-Cer. UDP-N-acetyl-D-galactosamine + iGb3-Cer <=> UDP + iGb4-Cer (R11321, EC 2.4.1.79). Catalysed by galactosylgalactosylglucosylceramide beta-D-acetylgalactosaminyltransferase: 102800712, 102807352.
- Globoside => Globotriaosylceramide. H2O + Globoside <=> N-Acetyl-D-galactosamine + Globotriaosylceramide (R05963, EC 3.2.1.52). Catalysed by hexosaminidase: 100378298, 102803743.
- Galactosylgloboside => Monosialylgalactosylgloboside. CMP-N-acetylneuraminate + Galactosylgloboside <=> CMP + Monosialylgalactosylgloboside (R05967, EC 2.4.3.2). Catalysed by beta-galactoside alpha-2,3-sialyltransferase (sialyltransferase 4B): 100377401.
- Forssman antigen => Globoside. H2O + Forssman antigen <=> N-Acetyl-D-galactosamine + Globoside (R05966, EC 3.2.1.49). Catalysed by alpha-N-acetylgalactosaminidase: 100372870, 100373018, 100374673.
- IV4-alpha-Gal-Gb4Cer => NORint. UDP-N-acetyl-D-galactosamine + IV4-alpha-Gal-Gb4Cer <=> UDP + NORint (R11379, EC 2.4.1.79). Catalysed by galactosylgalactosylglucosylceramide beta-D-acetylgalactosaminyltransferase: 102800712, 102807352.
